L-glutamate biosynthesis via GLT pathway in Helianthus annuus

Class: Amino-acid biosynthesis. Proteins placed by automatic annotation (unreviewed entries).

Sub-pathway: L-glutamate from 2-oxoglutarate and L-glutamine (NAD(+) route)
Step 1 of 1: glutamate synthase (NADH) (EC 1.4.1.14). Genes: GLT1 (HannXRQ_Chr15g0493171, A0A251SCH7), GLSN (HannXRQ_Chr09g0253001, A0A251TVE9)
  2 L-glutamate + NAD(+) = L-glutamine + 2-oxoglutarate + NADH + H(+) [RHEA:13753]
